Organism: Mycobacterium kyorinense. Proteins placed by automatic annotation (unreviewed entries).

Member: 2-phospho-L-lactate transferase (EC 2.7.8.28). Genes: fbiA (AWC14_00995, A0A1X1XJC0)
  enolpyruvoyl-2-diphospho-5'-guanosine + 7,8-didemethyl-8-hydroxy-5-deazariboflavin = dehydro coenzyme F420-0 + GMP + H(+) [RHEA:27510]
Member: phosphoenolpyruvate guanylyltransferase (EC 2.7.7.105). Genes: fbiD (AWC14_08390, A0A1X1XR17)
  phosphoenolpyruvate + GTP + H(+) = enolpyruvoyl-2-diphospho-5'-guanosine + diphosphate [RHEA:30519]
Member: coenzyme F420-0:L-glutamate ligase (EC 6.3.2.31); coenzyme F420-1:gamma-L-glutamate ligase (EC 6.3.2.34); dehydro coenzyme F420 reductase (EC 1.3.8.17). Genes: fbiB (AWC14_00990, A0A1X1XIY5)
  oxidized coenzyme F420-0 + GTP + L-glutamate = oxidized coenzyme F420-1 + GDP + phosphate + H(+) [RHEA:30555]
  oxidized coenzyme F420-1 + GTP + L-glutamate = oxidized coenzyme F420-2 + GDP + phosphate + H(+) [RHEA:30523]
  oxidized coenzyme F420-0 + FMN + H(+) = dehydro coenzyme F420-0 + FMNH2 [RHEA:60360]
  oxidized coenzyme F420-(gamma-L-Glu)(n) + GTP + L-glutamate = oxidized coenzyme F420-(gamma-L-Glu)(n+1) + GDP + phosphate + H(+) [RHEA:51236]

Pathway: coenzyme F420 biosynthesis (cofactor biosynthesis) in Mycobacterium kyorinense.
